A KEGG organism pathway
Organism: Kyrpidia spormannii (Prokaryotes > Bacteria > Bacilli > Kyrpidia)
Derived from the reference map by orthology, which does not show that the pathway is active here.

Reactions:
- Benzoyl phosphate => Benzoate. Benzoyl phosphate + H2O <=> Benzoate + Orthophosphate (R01421, EC 3.6.1.7). Catalysed by acylphosphatase: CVV65_10460.
- Phenol => 4-Hydroxybenzoate. 4-Hydroxybenzoate <=> Phenol + CO2 (R01238, EC 4.1.1.61). Catalysed by flavin prenyltransferase: CVV65_07725; 4-hydroxybenzoate decarboxylase subunit C: CVV65_12070.
- Benzamide => Benzoate. Benzamide + H2O <=> Benzoate + Ammonia (R05590, EC 3.5.1.4). Catalysed by amidase: CVV65_06220, CVV65_09455, amiE (CVV65_13795), amiE (CVV65_14260).

This pathway is Aminobenzoate degradation - Kyrpidia spormannii.
KEGG pathway kyr00627
Class: Metabolism > Xenobiotics biodegradation and metabolism
